Novobiocin biosynthesis - Nocardia yamanashiensis
KEGG pathway nya00401
Organism: Nocardia yamanashiensis (Prokaryotes > Bacteria > Actinomycetota > Nocardia)
Derived from the reference map by orthology, which does not show that the pathway is active here.
Class: Metabolism > Biosynthesis of other secondary metabolites

Reactions:
* L-Tyrosine <=> 3-(4-Hydroxyphenyl)pyruvate. L-Tyrosine + 2-Oxoglutarate <=> 3-(4-Hydroxyphenyl)pyruvate + L-Glutamate (R00734, EC 2.6.1.1, 2.6.1.9). Catalysed by aspartate aminotransferase: LTV02_36710; histidinol-phosphate aminotransferase: LTV02_35040, LTV02_17080, cobC (LTV02_17630), hisC (LTV02_30495), LTV02_32545.
* Prephenate => 3-(4-Hydroxyphenyl)pyruvate. Prephenate + NAD+ <=> 3-(4-Hydroxyphenyl)pyruvate + CO2 + NADH + H+ (R01728, EC 1.3.1.12). Catalysed by prephenate dehydrogenase: LTV02_30450.
